MapMan bin: External stimuli response > damage > elicitor peptide precursor (proPEP)
Species: Glycine max
Database: MapMan bin assignment (PLAZA 5.0)
Identifier: 26.8.1
Parent bin: External stimuli response > damage

Genes assigned to this bin (7):
LOC100800087, LOC102661382, Glyma.20G172900, LOC100305933, LOC100805616, LOC100793430, Glyma.04G219800
